Hexose metabolism in Rhodopirellula bahusiensis

Class: Carbohydrate metabolism. Proteins placed by automatic annotation (unreviewed entries).

Member: aldose 1-epimerase (EC 5.1.3.3). Genes: CEE69_28625 (A0A2G1VYU0), CEE69_13940 (A0A2G1W659)
  alpha-D-glucose = beta-D-glucose [RHEA:10264]
